Organism: Mycolicibacterium tokaiense. Proteins placed by automatic annotation (unreviewed entries).

Sub-pathway: menaquinol from 1,4-dihydroxy-2-naphthoate
Step 1 of 2: 1,4-dihydroxy-2-naphthoate polyprenyltransferase (EC 2.5.1.74). Genes: menA (NCTC10821_01782, A0A378TBU7)
  an all-trans-polyprenyl diphosphate + 1,4-dihydroxy-2-naphthoate + H(+) = a 2-demethylmenaquinol + CO2 + diphosphate [RHEA:26478]
Step 2 of 2: demethylmenaquinone methyltransferase (EC 2.1.1.163). Genes: ubiE_2 (NCTC10821_01721, A0A378TBM9)
  a 2-demethylmenaquinol + S-adenosyl-L-methionine = a menaquinol + S-adenosyl-L-homocysteine + H(+) [RHEA:42640]

Not placed at a step:
Member: o-succinylbenzoate synthase (EC 4.2.1.113). Genes: menC (NCTC10821_01730, A0A378TC69)
  (1R,6R)-6-hydroxy-2-succinyl-cyclohexa-2,4-diene-1-carboxylate = 2-succinylbenzoate + H2O [RHEA:10196]
Member: 2-succinyl-5-enolpyruvyl-6-hydroxy-3-cyclohexene-1-carboxylic-acid synthase (EC 2.2.1.9). Genes: menD (NCTC10821_01726, A0A378TFB3)
  isochorismate + 2-oxoglutarate + H(+) = 5-enolpyruvoyl-6-hydroxy-2-succinyl-cyclohex-3-ene-1-carboxylate + CO2 [RHEA:25593]
Member: 1,4-dihydroxy-2-naphthoyl-CoA synthase (EC 4.1.3.36). Genes: menB_1 (NCTC10821_01738, A0A378TBM6)
  2-succinylbenzoyl-CoA + H(+) = 1,4-dihydroxy-2-naphthoyl-CoA + H2O [RHEA:26562]

Pathway: menaquinone biosynthesis (quinol/quinone metabolism) in Mycolicibacterium tokaiense.
